Organism: Acer truncatum
Source: MapMan bin assignment (PLAZA 5.0)

Genes assigned to this bin (1):
- Atru.chr10.1077

MapMan bin: Protein biosynthesis > ribosome biogenesis > small ribosomal subunit (SSU) > SSU processome > pre-40S ribosomal subunit nuclear assembly > UtpB module > assembly factor (TOZ)
Identifier: 17.1.3.2.1.3.4
Parent bin: Protein biosynthesis > ribosome biogenesis > small ribosomal subunit (SSU) > SSU processome > pre-40S ribosomal subunit nuclear assembly > UtpB module
